Urea cycle in Anabarilius grahami

Class: Nitrogen metabolism. Proteins placed by automatic annotation (unreviewed entries).

Sub-pathway: (N(omega)-L-arginino)succinate from L-aspartate and L-citrulline
Step 1 of 1: argininosuccinate synthase (EC 6.3.4.5). Genes: DPX16_9554 (A0A3N0Z6I0)
  L-citrulline + L-aspartate + ATP = 2-(N(omega)-L-arginino)succinate + AMP + diphosphate + H(+) [RHEA:10932]

Sub-pathway: L-ornithine and urea from L-arginine
Step 1 of 1: arginase (EC 3.5.3.1). Genes: DPX16_22824 (A0A3N0Y4F3), DPX16_15980 (A0A3N0YTX4)
  L-arginine + H2O = urea + L-ornithine [RHEA:20569]

Not placed at a step:
Other members. Genes: DPX16_19646 (A0A3N0XKQ6)
